Serotonin biosynthesis in Sinocyclocheilus rhinocerous

Class: Aromatic compound metabolism. Proteins placed by automatic annotation (unreviewed entries).

Sub-pathway: serotonin from L-tryptophan
Step 1 of 2: tryptophan 5-monooxygenase (EC 1.14.16.4). Genes: LOC107749937 (A0A673FJ61), LOC107740327 (A0A673JKD4), LOC107755016 (A0A673K8X8), tph1b (A0A673KHT7), tph1 (A0A673MJ56)
  (6R)-L-erythro-5,6,7,8-tetrahydrobiopterin + L-tryptophan + O2 = 5-hydroxy-L-tryptophan + (4aS,6R)-4a-hydroxy-L-erythro-5,6,7,8-tetrahydrobiopterin [RHEA:16709]
